Organism: Pipistrellus kuhlii. Proteins placed by automatic annotation (unreviewed entries).

Member: galactosylceramidase (EC 3.2.1.46); glucosylceramidase (EC 3.2.1.45). Genes: mPipKuh1_005437 (A0A7J7UT30)
  cholesteryl 3-beta-D-glucoside + H2O = cholesterol + D-glucose [RHEA:11956]
  a beta-D-galactosyl-(1<->1')-N-acylsphing-4-enine + H2O = D-galactose + an N-acylsphing-4-enine [RHEA:14297]
  a beta-D-glucosyl-(1<->1')-N-acylsphing-4-enine + H2O = an N-acylsphing-4-enine + D-glucose [RHEA:13269]
  a beta-D-glucosyl-(1<->1')-N-acylsphing-4-enine + cholesterol = cholesteryl 3-beta-D-glucoside + an N-acylsphing-4-enine [RHEA:58264]
  1-(beta-D-galactosyl)-N-dodecanoylsphing-4-enine + cholesterol = cholesteryl 3-beta-D-galactoside + N-dodecanoylsphing-4-enine [RHEA:70255]
  a beta-D-galactosyl-(1<->1')-N-acylsphing-4-enine + cholesterol = cholesteryl 3-beta-D-galactoside + an N-acylsphing-4-enine [RHEA:70235]
  beta-D-glucosyl-N-(9Z-octadecenoyl)-sphing-4E-enine + cholesterol = N-(9Z-octadecenoyl)-sphing-4-enine + cholesteryl 3-beta-D-glucoside [RHEA:58324]
  beta-D-glucosyl-N-dodecanoylsphing-4-enine + cholesterol = N-dodecanoylsphing-4-enine + cholesteryl 3-beta-D-glucoside [RHEA:70307]
  a beta-D-xylosyl-(1<->1')-N-acylsphing-4-enine + cholesterol = cholesteryl 3-beta-D-xyloside + an N-acylsphing-4-enine [RHEA:70239]
  beta-D-glucosyl-(1<->1)-N-octadecanoylsphing-4-enine + cholesterol = cholesteryl 3-beta-D-glucoside + N-octadecanoylsphing-4-enine [RHEA:70311]
  beta-D-xylosyl-(1<->1')-N-(9Z-octadecenoyl)-sphing-4-enine + cholesterol = cholesteryl 3-beta-D-xyloside + N-(9Z-octadecenoyl)-sphing-4-enine [RHEA:70251]
  beta-D-glucosyl-N-octanoylsphing-4E-enine + cholesterol = N-octanoylsphing-4-enine + cholesteryl 3-beta-D-glucoside [RHEA:70303]
  beta-D-glucosyl-(1<->1')-N-(15Z-tetracosenoyl)-sphing-4-enine + cholesterol = N-(15Z-tetracosenoyl)-sphing-4-enine + cholesteryl 3-beta-D-glucoside [RHEA:70315]
Member: glucosylceramidase (EC 3.2.1.45); galactosylceramidase (EC 3.2.1.46). Genes: mPipKuh1_005437 (A0A7J7USZ8)
  a beta-D-glucosyl-(1<->1')-N-acylsphing-4-enine + H2O = an N-acylsphing-4-enine + D-glucose [RHEA:13269]
  a beta-D-galactosyl-(1<->1')-N-acylsphing-4-enine + H2O = D-galactose + an N-acylsphing-4-enine [RHEA:14297]
  a beta-D-glucosyl-(1<->1')-N-acylsphing-4-enine + cholesterol = cholesteryl 3-beta-D-glucoside + an N-acylsphing-4-enine [RHEA:58264]
  cholesteryl 3-beta-D-glucoside + H2O = cholesterol + D-glucose [RHEA:11956]
  1-(beta-D-galactosyl)-N-dodecanoylsphing-4-enine + cholesterol = cholesteryl 3-beta-D-galactoside + N-dodecanoylsphing-4-enine [RHEA:70255]
  beta-D-glucosyl-N-(9Z-octadecenoyl)-sphing-4E-enine + cholesterol = N-(9Z-octadecenoyl)-sphing-4-enine + cholesteryl 3-beta-D-glucoside [RHEA:58324]
  a beta-D-galactosyl-(1<->1')-N-acylsphing-4-enine + cholesterol = cholesteryl 3-beta-D-galactoside + an N-acylsphing-4-enine [RHEA:70235]
  a beta-D-xylosyl-(1<->1')-N-acylsphing-4-enine + cholesterol = cholesteryl 3-beta-D-xyloside + an N-acylsphing-4-enine [RHEA:70239]
  beta-D-glucosyl-N-dodecanoylsphing-4-enine + cholesterol = N-dodecanoylsphing-4-enine + cholesteryl 3-beta-D-glucoside [RHEA:70307]
  beta-D-glucosyl-N-octanoylsphing-4E-enine + cholesterol = N-octanoylsphing-4-enine + cholesteryl 3-beta-D-glucoside [RHEA:70303]
  beta-D-glucosyl-(1<->1')-N-(15Z-tetracosenoyl)-sphing-4-enine + cholesterol = N-(15Z-tetracosenoyl)-sphing-4-enine + cholesteryl 3-beta-D-glucoside [RHEA:70315]
  beta-D-xylosyl-(1<->1')-N-(9Z-octadecenoyl)-sphing-4-enine + cholesterol = cholesteryl 3-beta-D-xyloside + N-(9Z-octadecenoyl)-sphing-4-enine [RHEA:70251]
  beta-D-glucosyl-(1<->1)-N-octadecanoylsphing-4-enine + cholesterol = cholesteryl 3-beta-D-glucoside + N-octadecanoylsphing-4-enine [RHEA:70311]
Member: ferredoxin--NAD(P)(+) reductase (naphthalene dioxygenase ferredoxin-specific) (EC 1.18.1.7); ferredoxin--NADP(+) reductase (EC 1.18.1.2); adrenodoxin-NADP(+) reductase (EC 1.18.1.6). Genes: mPipKuh1_005011 (A0A7J7SEF8)
  2 reduced [2Fe-2S]-[ferredoxin] + NADP(+) + H(+) = 2 oxidized [2Fe-2S]-[ferredoxin] + NADPH [RHEA:20125]
  2 reduced [adrenodoxin] + NADP(+) + H(+) = 2 oxidized [adrenodoxin] + NADPH [RHEA:42312]
Member: cholesterol monooxygenase (side-chain-cleaving) (EC 1.14.15.6). Genes: mPipKuh1_003518 (A0A7J8AZP6)
  2 reduced [adrenodoxin] + cholesterol + O2 + 2 H(+) = (22R)-hydroxycholesterol + 2 oxidized [adrenodoxin] + H2O [RHEA:34335]
  (20R,22R)-20,22-dihydroxycholesterol + 2 reduced [adrenodoxin] + O2 + 2 H(+) = 4-methylpentanal + pregnenolone + 2 oxidized [adrenodoxin] + 2 H2O [RHEA:34343]
  6 reduced [adrenodoxin] + cholesterol + 3 O2 + 6 H(+) = 4-methylpentanal + pregnenolone + 6 oxidized [adrenodoxin] + 4 H2O [RHEA:35739]
Member: cholesterol monooxygenase (side-chain-cleaving) (EC 1.14.15.6). Genes: mPipKuh1_003518 (A0A7J8AYP5)
  2 reduced [adrenodoxin] + cholesterol + O2 + 2 H(+) = (22R)-hydroxycholesterol + 2 oxidized [adrenodoxin] + H2O [RHEA:34335]
  6 reduced [adrenodoxin] + cholesterol + 3 O2 + 6 H(+) = 4-methylpentanal + pregnenolone + 6 oxidized [adrenodoxin] + 4 H2O [RHEA:35739]
  (20R,22R)-20,22-dihydroxycholesterol + 2 reduced [adrenodoxin] + O2 + 2 H(+) = 4-methylpentanal + pregnenolone + 2 oxidized [adrenodoxin] + 2 H2O [RHEA:34343]
Member. Genes: mPipKuh1_016768 (A0A7J7ZMG7)
  cholesterol(in) = cholesterol(out) [RHEA:39747]
Member: adrenodoxin-NADP(+) reductase (EC 1.18.1.6). Genes: mPipKuh1_005011 (A0A7J7SEF3)
  2 reduced [adrenodoxin] + NADP(+) + H(+) = 2 oxidized [adrenodoxin] + NADPH [RHEA:42312]
Member: adrenodoxin-NADP(+) reductase (EC 1.18.1.6); ferredoxin--NAD(P)(+) reductase (naphthalene dioxygenase ferredoxin-specific) (EC 1.18.1.7); ferredoxin--NADP(+) reductase (EC 1.18.1.2). Genes: mPipKuh1_005011 (A0A7J7SEC7)
  2 reduced [adrenodoxin] + NADP(+) + H(+) = 2 oxidized [adrenodoxin] + NADPH [RHEA:42312]
  2 reduced [2Fe-2S]-[ferredoxin] + NADP(+) + H(+) = 2 oxidized [2Fe-2S]-[ferredoxin] + NADPH [RHEA:20125]

Pathway: cholesterol metabolism (steroid metabolism) in Pipistrellus kuhlii.
